Organism: Gillisella taibaishanensis. Proteins placed by automatic annotation (unreviewed entries).

Sub-pathway: pyridoxal 5'-phosphate from pyridoxine 5'-phosphate
Step 1 of 1: pyridoxal 5'-phosphate synthase (EC 1.4.3.5). Genes: pdxH (BJF91_23230, A0A1Q9AAI9)
  pyridoxine 5'-phosphate + O2 = pyridoxal 5'-phosphate + H2O2 [RHEA:15149]
  pyridoxamine 5'-phosphate + O2 + H2O = pyridoxal 5'-phosphate + H2O2 + NH4(+) [RHEA:15817]

Pathway: pyridoxal 5'-phosphate salvage (cofactor metabolism) in Gillisella taibaishanensis.
